One subsystem of EMBL GEMs Paracoccus sediminis DSM 26170, a genome-scale metabolic model of Paracoccus sediminis DSM 26170: 3 reactions and 3 genes.
The model file names no subsystems; reactions are grouped by the subsystem or pathway that their identifiers have in BiGG, VMH, KEGG or MetaCyc, so a group may be only a fragment of its pathway.

reaction | equation | compartment | EC | gene rule | PMID
Acyl Carrier Protein Synthase | CoA + H2O => 2 H+ + Pantetheine 4'-phosphate + Adenosine 3',5'-bisphosphate | cytosol | 3.6.1.- | WP_089387592.1 | -
Oxygen Independent coproporphyrinogen-III oxidase | 2 S-Adenosyl-L-methionine + Coproporphyrinogen III + 2 NADPH + 2 Ferredoxin (oxidized form 4:2) => 2 CO2 + 2 5'-Deoxyadenosine + 2 H+ + 2 L-Methionine + 2 NADP+ + Protoporphyrinogen IX + 2 Ferredoxin (reduced form 4:2) | cytosol | - | WP_089387158.1 | -
Phosphopantothenate-cysteine ligase | D-4'-Phosphopantothenate + CTP + L-Cysteine => N-((R)-4-Phosphopantothenoyl)-L-cysteine + CDP + H+ + Phosphate | cytosol | 6.3.2.5 | WP_089389083.1 | -

Subsystem: Vitamins and Cofactor Biosynthesis